EMBL GEMs Cellulomonas bogoriensis 69B4 DSM 16987: genome-scale metabolic model of Cellulomonas bogoriensis 69B4 DSM 16987
Built automatically with CarveMe from the RefSeq genome (Machado et al. 2018, PMID 30192979).

The model has 1217 reactions, 918 metabolites and 583 genes. Metabolites by compartment: cytosol 674, periplasm 137, extracellular space 107.
The model file names no subsystems; reactions are grouped by the subsystem or pathway that their identifiers have in BiGG, VMH, KEGG or MetaCyc, so a group may be only a fragment of its pathway.

Subsystems (reactions, genes):
- Exchange and demand reactions: 110, 0
- Nucleotide Salvage Pathway: 107, 56
- Cell Envelope Biosynthesis: 104, 33
- Cofactor and Prosthetic Group Biosynthesis: 101, 87
- Transport, Inner Membrane: 77, 21
- Glycerophospholipid metabolism: 76, 9
- Alternate Carbon Metabolism: 56, 39
- Membrane Lipid Metabolism: 51, 10
- Transport: 51, 48
- Transport, Outer Membrane Porin: 37, 1
- Glycolysis / Gluconeogenesis: 22, 28
- Purine and Pyrimidine Biosynthesis: 21, 22
- Methionine Metabolism: 21, 15
- Inorganic Ion Transport and Metabolism: 21, 16
- Transport, extracellular: 20, 13
- Tyrosine, Tryptophan, and Phenylalanine Metabolism: 20, 23
- Arginine and proline metabolism: 18, 16
- Valine, leucine, and isoleucine metabolism: 15, 12
- Folate Metabolism: 14, 10
- Oxidative Phosphorylation: 14, 22
- Reactions with no subsystem: 13, 7
- Murein Recycling: 12, 4
- Threonine and Lysine Metabolism: 12, 16
- Pentose phosphate pathway: 12, 12
- Histidine metabolism: 10, 10
- Murein Biosynthesis: 10, 4
- Cysteine Metabolism: 9, 15
- Pyruvate metabolism: 8, 7
- Citric Acid Cycle: 8, 13
- Glycine and Serine Metabolism: 8, 8
- PHAs Metabolism: 6, 1
- Xylan Metabolism: 6, 4
- Transport, Outer Membrane: 5, 1
- 4 hydroxyphenylacetate catabolism: 5, 2
- Polyprenyl Metabolism: 5, 2
- Glucan Metabolism: 5, 4
- Vitamins and Cofactor Biosynthesis: 4, 4
- Nitrogen metabolism: 4, 3
- Alanine and Aspartate Metabolism: 4, 5
- Methylglyoxal Metabolism: 4, 5
- Pyrimidine metabolism: 4, 2
- Galactose metabolism: 4, 1
- Anaplerotic Reactions: 4, 4
- Sulfur metabolism: 4, 2
- Fatty Acid Degradation: 3, 2
- Nucleotide Metabolism: 3, 3
- Starch and sucrose metabolism: 3, 4
- Redox Metabolism: 3, 5
- Aromatic Compound degradation: 3, 1
- Fatty acid activation: 3, 2
- Glutamate metabolism: 3, 5
- Glycine, serine, alanine, and threonine metabolism: 3, 2
- Mannan Metabolism: 3, 1
- Amino Acid Metabolism: 3, 4
- Aromatic Acid Breakdown: 2, 1
- Tyrosine metabolism: 2, 1
- Nucleotides: 2, 3
- Cellulose Metabolism: 2, 2
- Membrane bioenergetics: 2, 1
- Riboflavin metabolism: 2, 2
- Energy Metabolism: 2, 3
- Amino acids and related molecules: 2, 1
- Central Metabolism: 2, 2
- Channel-type facilitator: 2, 5
- Carbohydrates and related molecules: 2, 1
- Laminarine Metabolism: 2, 3
- Sugar Metabolism: 2, 2
- NAD Metabolism: 2, 2
- Biomass and maintenance functions: 2, 3
- TCA cycle: 2, 3
- Gluconeogenesis: 2, 3
- Respiration: 2, 2
- Aminosugars metabolism: 1, 1
- Propanoate metabolism: 1, 1
- Thiamine metabolism: 1, 1
- IMP Biosynthesis: 1, 3
- Glycerolipid metabolism: 1, 1
- Ubiquinone Biosynthesis: 1, 1
- ARG transport: 1, 0
- Fatty acid synthesis: 1, 0
- Folate biosynthesis: 1, 0
- UTP/CTP de novo Synthesis: 1, 1
- Fatty Acid Metabolism: 1, 1
- Glycine, serine and threonine metabolism: 1, 1
- One carbon pool by folate: 1, 1
- Glyoxylate Metabolism: 1, 0
- Glyoxylate and dicarboxylate metabolism: 1, 1
- Butanoate metabolism: 1, 1
- Citrate cycle (TCA cycle): 1, 0
- Respiratory chain: 1, 0
- Inositol phosphate metabolism: 1, 1
- Nicotinate and nicotinamide metabolism: 1, 1
- Purine metabolism: 1, 1
- CoA Biosynthesis: 1, 1
- Alternate Carbon source: 1, 0
- Cofactor Metabolism: 1, 1
- Alanine, aspartate and glutamate metabolism: 1, 0
- Lipopolysaccharide biosynthesis: 1, 1
- Cofactor and Prosthetic Group Metabolism: 1, 2
- Tryptophan metabolism: 1, 3
- Transport, ABC system: 1, 5

Biomass reaction Biomass reaction: 0.000215957 10-Formyltetrahydrofolate + 0.497466 L-Alanine + 0.000215957 S-Adenosyl-L-methionine + 0.286451 L-Arginine + 0.233442 L-Asparagine + 0.233442 L-Aspartate + 52.4155 ATP + 0.00504062 Calcium + 0.00504062 Chloride + 0.000557809 Coenzyme A + 9.68419e-05 Co2+ + 0.129292 CTP + 0.000686609 Cu2+ + 0.0886878 L-Cysteine + 0.0253397 DATP + 0.0261638 DCTP + 0.0261638 DGTP + 0.0253397 DTTP + 0.000215957 Flavin adenine dinucleotide oxidized + 0.00650293 Fe2+ + 0.00756142 Fe3+ + 0.254849 L-Glutamine + 0.254849 L-Glutamate + 0.59329 Glycine + 0.208303 GTP + 47.0666 H2O + 0.0917461 L-Histidine + 0.281354 L-Isoleucine + 0.189029 Potassium + 0.436303 L-Leucine + 0.332324 L-Lysine + 0.148832 L-Methionine + 0.00840103 Magnesium + 0.000215957 5,10-Methylenetetrahydrofolate + 0.000669178 Mn2+ + 9.68419e-05 Menaquinol 8 + 0.00177318 Nicotinamide adenine dinucleotide + 0.000432883 Nicotinamide adenine dinucleotide phosphate + 0.179414 L-Phenylalanine + 0.214074 L-Proline + 0.000215957 Pyridoxal 5'-phosphate + 0.000215957 Riboflavin + 0.208977 L-Serine + 0.004201 Sulfate + 0.000215957 5,6,7,8-Tetrahydrofolate + 0.000215957 Thiamine diphosphate + 0.245675 L-Threonine + 0.0550478 L-Tryptophan + 0.133541 L-Tyrosine + 0.0968419 Undecaprenyl-diphospho-N-acetylmuramoyl-(N-acetylglucosamine)-L-ala-D-glu-meso-2,6-diaminopimeloyl-D-ala-D-ala + 0.139553 UTP + 0.409798 L-Valine + 0.000330231 Zinc => 52.2462 ADP + 52.2462 H+ + 52.242 Phosphate + 0.749462 Diphosphate